Organism: Gemella haemolysans NCTC10459, genome GCF_900638055.1 (Bacilli); 3 of 3 orthologous groups of one pathway present.

- ThrB, Homoserine kinase (COG0083; EC 2.7.1.39): EL214_RS01615 (WP_004263468.1, 293 aa)
  L-homoserine + ATP = O-phospho-L-homoserine + ADP + H(+)
- SrkA, Homoserine kinase (COG2334; EC 2.7.1.39): EL214_RS01040 (WP_126512499.1, 496 aa)
  L-homoserine + ATP = O-phospho-L-homoserine + ADP + H(+)
- ThrC, Threonine synthase (COG0498; EC 4.2.3.1): EL214_RS01620 (WP_004263486.1, 490 aa)
  O-phospho-L-homoserine + H2O = L-threonine + phosphate

Pathway or system: Threonine biosynthesis.
